# Ureaplasma urealyticum UU_WJSL

Carbohydrate-active enzymes of this genome, by CAZy family (locus or protein name [GenBank protein]).
Taxonomy ID: 2130
Lineage: cellular organisms; Bacteria; Bacillati; Mycoplasmatota; Mycoplasmoidales; Mycoplasmoidaceae; Ureaplasma
GlycosylTransferases (GT) in 1 proteins

GT2 (1): IF687_02750 [UNT66113.1]